MapMan bin: Vesicle trafficking > post-Golgi trafficking > clathrin coated vesicle (CCV) machinery > AP-2 cargo adaptor complex > large subunit alpha (AP2A)
Species: Lactuca sativa
Database: MapMan bin assignment (PLAZA 5.0)
Identifier: 22.3.1.3.1
Parent bin: Vesicle trafficking > post-Golgi trafficking > clathrin coated vesicle (CCV) machinery > AP-2 cargo adaptor complex

Genes assigned to this bin (2):
- Lsat_1_v5_gn_6_42741
- Lsat_1_v5_gn_2_96621
